L-valine degradation in Paraburkholderia bannensis

Class: Amino-acid degradation. Proteins placed by automatic annotation (unreviewed entries).

Member: 3-hydroxyisobutyrate dehydrogenase (EC 1.1.1.31). Genes: F4827_003434 (A0A7W9TYA2)
  3-hydroxy-2-methylpropanoate + NAD(+) = 2-methyl-3-oxopropanoate + NADH + H(+) [RHEA:17681]
